Organism: Homo sapiens

Components:
ZNF280A (Zinc finger protein 280A, UniProt P59817)
NUCB2 (Nucleobindin-2, UniProt P80303)
TREM2 (Triggering receptor expressed on myeloid cells 2, UniProt Q9NZC2)

hu.MAP: huMAP3_11471.1
Evidence: machine learning method evidence used in automatic assertion (ECO:0008004)

Complex: Predicted complex NUCB2-TREM2-ZNF280A
Complex Portal accession: CPX-18248